7-cyano-7-deazaguanine biosynthesis in Belliella baltica DSM 15883

Class: Purine metabolism. Proteins placed by automatic annotation (unreviewed entries).

Member: 6-carboxytetrahydropterin synthase (EC 4.1.2.50). Genes: Belba_0197 (I3Z0U8), Belba_0238 (I3Z0Y7), Belba_2000 (I3Z5Q7)
  7,8-dihydroneopterin 3'-triphosphate + H2O = 6-carboxy-5,6,7,8-tetrahydropterin + triphosphate + acetaldehyde + 2 H(+) [RHEA:27966]
Member: 7-carboxy-7-deazaguanine synthase (EC 4.3.99.3). Genes: queE (Belba_0243, I3Z0Z2)
  6-carboxy-5,6,7,8-tetrahydropterin + H(+) = 7-carboxy-7-carbaguanine + NH4(+) [RHEA:27974]
